A KEGG organism pathway
Organism: Thrips palmi (melon thrips) (Eukaryotes > Animals > Insects > other Insecta)
Derived from the reference map by orthology, which does not show that the pathway is active here.

## Interactions and regulation (reference wiring, genes placed by orthology)
mio group (mio, Nup44A, Wdr24, Wdr59, Sec13) inhibits Iml1/Nprl2/Nprl3.
Iml1/Nprl2/Nprl3 inhibits RagA-B.
RagA-B binds RagC-D.
AMP activates AMPKalpha.
AMPKalpha activates the complex of Tsc1/gig + TBC1d7 by phosphorylation.
AMPKalpha inhibits Tor by phosphorylation.
The complex of Tsc1/gig + TBC1d7 inhibits Rheb.
Rheb activates Tor.
Tor binds Lst8, raptor and Tti1.
Tor activates toc/117639262 [CLIP1], 117645670 [GRB10], Lpin and S6k by phosphorylation.
Tor inhibits Atg1 by phosphorylation.
S6k activates eIF4B and RpS6 by phosphorylation.
The complex of Lkb1 + Stlk + Mo25 activates AMPKalpha by phosphorylation.
117640544 [SLC38A9] activates Lamtor1 group (Lamtor1, Lamtor2, Lamtor3, Lamtor4, Lamtor5).
Lamtor1 group activates the complex of RagA-B + RagC-D.
The complex of RagA-B + RagC-D activates Tor.
Vha55 group (Vha55, Vha44, Vha26, Vha14-1, Vha13, VhaSFD, 117643615 [ATPeV1A], 117653948 [ATPeV1D]) activates Lamtor1 group.
117650208 [FNIP2] binds BHD.
The complex of BHD + 117650208 [FNIP2] activates the complex of RagA-B + RagC-D.
Skp2 group (Skp2, 117651666 [SKP2], 117651711 [SKP2], 117646904 [SKP2], 117652804 [SKP2], 117652821 [SKP2], 117640645 [SKP2], 117647171 [SKP2], 117647967 [SKP2], 117648092 [SKP2], 117648336 [SKP2], 117643161 [SKP2], 117649402 [SKP2], 117649484 [SKP2], 117649901 [SKP2], 117644960 [SKP2]) inhibits RagA-B by ubiquitination.
117642971 [WNT1] group (117642971 [WNT1], 117643946 [WNT2], 117648618 [WNT4], 117642187 [WNT5], 117642951 [WNT7], 117654129 [WNT8], 117642972 [WNT10], 117645150 [WNT16]) activates the complex of fz/fz2/117638956 [FZD4] + arr.
The complex of fz/fz2/117638956 [FZD4] + arr activates dsh.
fz/fz2/117638956 [FZD4] binds arr.
117649831 [RPS6KA] inhibits the complex of Tsc1/gig + TBC1d7 by phosphorylation.
IKKbeta inhibits the complex of Tsc1/gig + TBC1d7 by phosphorylation.
Pten inhibits Phosphatidylinositol-3,4,5-trisphosphate by phosphorylation.
Phosphatidylinositol-3,4,5-trisphosphate activates Pdk1.
Pdk1 activates Akt by phosphorylation.
Akt inhibits the complex of Tsc1/gig + TBC1d7 by phosphorylation.
Ilp4/117650445 [IGF1]/117650333 [INS] activates 117641970 [IGF1R]/117651912 [INSR]/117644255 [INSR].
117641970 [IGF1R]/117651912 [INSR]/117644255 [INSR] activates drk and chico.
drk activates Sos.
Sos activates Ras85D/117642186 [KRAS].
Ras85D/117642186 [KRAS] activates 117641560 [BRAF].
117641560 [BRAF] activates Dsor1 by phosphorylation.
chico activates Pi3K92E/Pi3K21B by phosphorylation.
Pi3K92E/Pi3K21B activates Phosphatidylinositol-3,4,5-trisphosphate.
Pi3K92E/Pi3K21B activates Tor by phosphorylation.
Tor binds rictor.
Tor activates Rho1 and Pkc53E by phosphorylation.
rictor binds Sin1.
117645670 [GRB10] inhibits 117641970 [IGF1R]/117651912 [INSR]/117644255 [INSR].
S6k inhibits chico by phosphorylation.

## Genes
117641107: Y+L amino acid transporter 2-like [K13780]
117641368: large neutral amino acids transporter small subunit 1-like [K13780]
117641487: large neutral amino acids transporter small subunit 2-like isoform X1 [K13780]
117649299: Y+L amino acid transporter 2-like [K13780]
117640544: sodium-coupled neutral amino acid transporter 9 homolog isoform X1 [K14995]
117643615: V-type proton ATPase catalytic subunit A [K02145; EC 7.1.2.2]
Vha55 (117642283): V-type proton ATPase subunit B [K02147]
Vha44 (117648604): V-type proton ATPase subunit C isoform X1 [K02148]
117653948: LOW QUALITY PROTEIN: V-type proton ATPase subunit D-like [K02149]
Vha26 (117649045): V-type proton ATPase subunit E [K02150]
Vha14-1 (117641603): V-type proton ATPase subunit F [K02151]
Vha13 (117650699): V-type proton ATPase subunit G [K02152]
VhaSFD (117654451): V-type proton ATPase subunit H isoform X1 [K02144]
Lamtor1 (117647576): ragulator complex protein LAMTOR1 [K20397]
Lamtor2 (117646066): ragulator complex protein LAMTOR2 [K20398]
Lamtor3 (117647105): ragulator complex protein LAMTOR3 [K04370]
Lamtor4 (117643683): ragulator complex protein LAMTOR4 homolog [K20399]
Lamtor5 (117653407): ragulator complex protein LAMTOR5 homolog [K16344]
BHD (117650637): folliculin [K09594]
117650208: folliculin-interacting protein 2 [K20401]
RagA-B (117644129): ras-related GTP-binding protein A [K16185]
RagC-D (117652418): ras-related GTP-binding protein C [K16186]
mio (117649279): GATOR complex protein MIOS-A isoform X1 [K20407]
Nup44A (117648292): nucleoporin SEH1 [K14299]
Wdr24 (117649226): GATOR complex protein WDR24 [K20408]
Wdr59 (117642205): GATOR complex protein WDR59 isoform X1 [K20409]
Sec13 (117643509): protein SEC13 homolog [K14004]
Iml1 (117644818): GATOR complex protein Iml1 isoform X1 [K20404]
Nprl2 (117654195): GATOR complex protein NPRL2 [K20405]
Nprl3 (117650567): GATOR complex protein NPRL3 [K20406]
117651666: uncharacterized protein LOC117651666 [K03875]
117651711: uncharacterized protein LOC117651711 [K03875]
117646904: S-phase kinase-associated protein 2-like [K03875]
117652804: uncharacterized protein LOC117652804 [K03875]
117652821: uncharacterized protein LOC117652821 isoform X1 [K03875]
117640645: uncharacterized protein LOC117640645 isoform X1 [K03875]
Skp2 (117647115): S-phase kinase-associated protein 2 isoform X1 [K03875]
117647171: uncharacterized protein LOC117647171 isoform X1 [K03875]
117647967: uncharacterized protein LOC117647967 isoform X1 [K03875]
117648092: uncharacterized protein LOC117648092 [K03875]
117648336: uncharacterized protein LOC117648336 isoform X1 [K03875]
117643161: uncharacterized protein LOC117643161 [K03875]
117649402: uncharacterized protein LOC117649402 [K03875]
117649484: uncharacterized protein LOC117649484 [K03875]
117649901: uncharacterized protein LOC117649901 [K03875]
117644960: uncharacterized protein LOC117644960 [K03875]
raptor (117649274): regulatory-associated protein of mTOR isoform X1 [K07204]
Tor (117646869): serine/threonine-protein kinase mTOR [K07203; EC 2.7.11.1]
Lst8 (117652067): target of rapamycin complex subunit lst8 [K08266]
Tti1 (117639947): TELO2-interacting protein 1 homolog isoform X1 [K20403]
117639262: LOW QUALITY PROTEIN: CAP-Gly domain-containing linker protein 1-like [K10421]
toc (117648742): uncharacterized protein LOC117648742 isoform X1 [K10421]
117645670: growth factor receptor-bound protein 14-like [K20064]
Lpin (117652251): phosphatidate phosphatase LPIN3 isoform X1 [K15728; EC 3.1.3.4]
Atg1 (117644815): serine/threonine-protein kinase unc-51 isoform X1 [K08269; EC 2.7.11.1]
117640829: eukaryotic translation initiation factor 4E-1A-like [K03259]
117648013: eukaryotic translation initiation factor 4E type 2-like isoform X1 [K03259]
117643279: eukaryotic translation initiation factor 4E-like [K03259]
S6k (117644318): ribosomal protein S6 kinase beta-1 [K04688; EC 2.7.11.1]
eIF4B (117641886): eukaryotic translation initiation factor 4B isoform X1 [K03258]
RpS6 (117645398): small subunit ribosomal protein S6e [K02991]
Stlk (117646373): STE20-related kinase adapter protein alpha isoform X1 [K08271]
Lkb1 (117644392): serine/threonine-protein kinase STK11 [K07298; EC 2.7.11.1]
Mo25 (117642784): protein Mo25 [K08272]
AMPKalpha (117644378): 5'-AMP-activated protein kinase catalytic subunit alpha-2 [K07198; EC 2.7.11.31]
Tsc1 (117654007): hamartin [K07206]
gig (117649120): tuberin [K07207]
TBC1d7 (117651512): TBC1 domain family member 7 [K20396]
Rheb (117646802): GTP-binding protein Rheb homolog isoform X1 [K07208]
117642971: protein wingless-like [K03209]
117643946: protein Wnt-11b-2-like [K00182]
117648618: protein Wnt-4-like isoform X1 [K00408]
117642187: protein Wnt-5b-like [K00444]
117642951: protein Wnt-7b-like [K00572]
117654129: protein Wnt-8a-like isoform X1 [K00714]
117642972: protein Wnt-10b-like [K01357]
117645150: protein Wnt-16-like [K01558]
fz (117639435): frizzled-2 [K02432]
117638956: frizzled-4-like [K02354]
fz2 (117650645): frizzled-5 [K02375]
arr (117648086): low-density lipoprotein receptor-related protein 6 [K03068]
dsh (117643584): segment polarity protein dishevelled homolog DVL-3 isoform X1 [K02353]
IKKbeta (117643604): inhibitor of nuclear factor kappa-B kinase subunit alpha [K07209; EC 2.7.11.10]
Ilp4 (117650332): LIRP [K04526]
117650333: LIRP-like isoform X1 [K04526]
117650445: uncharacterized protein LOC117650445 [K05459]
117651912: insulin-like growth factor 1 receptor [K04527; EC 2.7.10.1]
117644255: LOW QUALITY PROTEIN: insulin receptor-like [K04527; EC 2.7.10.1]
117641970: uncharacterized protein LOC117641970 [K05087; EC 2.7.10.1]
drk (117646031): protein enhancer of sevenless 2B [K04364]
Sos (117641737): protein son of sevenless [K03099]
117642186: ras-like protein [K07827]
Ras85D (117648016): GTPase HRas [K07827]
117641560: raf homolog serine/threonine-protein kinase Raf [K04365; EC 2.7.11.1]
Dsor1 (117645021): dual specificity mitogen-activated protein kinase kinase dSOR1 [K04368; EC 2.7.12.2]
117649831: ribosomal protein S6 kinase 2 beta-like isoform X1 [K04373; EC 2.7.11.1]
chico (117647689): mucin-12 isoform X1 [K16172]
Pi3K21B (117651645): phosphatidylinositol 3-kinase regulatory subunit alpha isoform X1 [K02649]
Pi3K92E (117649659): phosphatidylinositol 4,5-bisphosphate 3-kinase catalytic subunit delta isoform [K00922; EC 2.7.1.153]
Pten (117654422): phosphatidylinositol 3,4,5-trisphosphate 3-phosphatase and dual-specificity protein phosphatase PTEN isoform X1 [K01110; EC 3.1.3.16, 3.1.3.48, 3.1.3.67]
Pdk1 (117651310): 3-phosphoinositide-dependent protein kinase 1 [K06276; EC 2.7.11.1]
Akt (117640730): RAC serine/threonine-protein kinase [K04456; EC 2.7.11.1]
Sin1 (117640962): target of rapamycin complex 2 subunit MAPKAP1 [K20410]
rictor (117645968): rapamycin-insensitive companion of mTOR [K08267]
Rho1 (117639766): ras-like GTP-binding protein Rho1 isoform X1 [K04513]
Pkc53E (117651929): protein kinase C, brain isozyme isoform X1 [K02677; EC 2.7.11.13]

## Compounds on the reference map, across all species
AMP; L-Arginine; L-Leucine; Phosphatidylinositol-3,4,5-trisphosphate

The pathway described above: mTOR signaling pathway - Thrips palmi (melon thrips)
KEGG pathway tpal04150
Class: Environmental Information Processing > Signal transduction

The mammalian (mechanistic) target of rapamycin (mTOR) is a highly conserved serine/threonine protein kinase, which exists in two complexes termed mTOR complex 1 (mTORC1) and 2 (mTORC2). mTORC1 contains mTOR, Raptor, PRAS40, Deptor, mLST8, Tel2 and Tti1. mTORC1 is activated by the presence of growth factors, amino acids, energy status, stress and oxygen levels to regulate several biological processes, including lipid metabolism, autophagy, protein synthesis and ribosome biogenesis. On the other hand, mTORC2, which consists of mTOR, mSin1, Rictor, Protor, Deptor, mLST8, Tel2 and Tti1, responds to growth factors and controls cytoskeletal organization, metabolism and survival.

## Related pathways
Glycerolipid metabolism; Autophagy - animal
